A KEGG organism pathway
Organism: Chryseobacterium joostei (Prokaryotes > Bacteria > Bacteroidota > Chryseobacterium)
Projected from a reference pathway through KEGG orthologs, so not all of it need apply to this organism.

## Reaction sequence 1 (genes listed for only part of it)
1) Propanoyl-CoA => (S)-Methylmalonyl-CoA. Reaction R01859. No gene is listed for this step.
2) (S)-Methylmalonyl-CoA <=> (R)-Methylmalonyl-CoA. (R)-Methylmalonyl-CoA <=> (S)-Methylmalonyl-CoA (R02765, EC 5.1.99.1). Catalysed by methylmalonyl-CoA/ethylmalonyl-CoA epimerase: mce (EG359_18600).
3) (R)-Methylmalonyl-CoA <=> Succinyl-CoA (R00833, EC 5.4.99.2). Catalysed by methylmalonyl-CoA mutase: EG359_04020, EG359_13670.

## Further reactions
- (Z)-But-2-ene-1,2,3-tricarboxylate <=> (2S,3R)-3-Hydroxybutane-1,2,3-tricarboxylate. (2S,3R)-3-Hydroxybutane-1,2,3-tricarboxylate <=> (Z)-But-2-ene-1,2,3-tricarboxylate + H2O (R04425, EC 4.2.1.99). Catalysed by aconitate hydratase 2 / 2-methylisocitrate dehydratase: EG359_13340; aconitate hydratase A / 2-methylisocitrate dehydratase: EG359_13345.
- (2S,3R)-3-Hydroxybutane-1,2,3-tricarboxylate <=> Succinate. (2S,3R)-3-Hydroxybutane-1,2,3-tricarboxylate <=> Pyruvate + Succinate (R00409, EC 4.1.3.30). Catalysed by isocitrate/methylisocitrate lyase: aceA (EG359_10100).
- Propanoyl-CoA <=> Propionyladenylate. Propionyladenylate + CoA <=> AMP + Propanoyl-CoA (R00926, EC 6.2.1.1, 6.2.1.17). Catalysed by acetyl-CoA synthetase: acs (EG359_00365); propionyl-CoA synthetase: prpE (EG359_00370).
- Propionyladenylate <=> Propanoate. ATP + Propanoate <=> Diphosphate + Propionyladenylate (R01354, EC 6.2.1.1, 6.2.1.17). Catalysed by acetyl-CoA synthetase: acs; propionyl-CoA synthetase: prpE.
- Thiamin diphosphate + 2-Oxobutanoate => 2-(alpha-Hydroxypropyl)thiamine diphosphate. 2-Oxobutanoate + Thiamin diphosphate <=> 2-(alpha-Hydroxypropyl)thiamine diphosphate + CO2 (R10996, EC 1.2.4.4). Catalysed by 2-oxoisovalerate dehydrogenase E1 component: EG359_21545.
- 2-(alpha-Hydroxypropyl)thiamine diphosphate + Enzyme N6-(lipoyl)lysine <=> Enzyme N6-(S-propyldihydrolipoyl)lysine + Thiamin diphosphate (R10997, EC 1.2.4.4). Catalysed by 2-oxoisovalerate dehydrogenase E1 component: EG359_21545.
- Enzyme N6-(dihydrolipoyl)lysine => Enzyme N6-(lipoyl)lysine. Enzyme N6-(dihydrolipoyl)lysine + NAD+ <=> Enzyme N6-(lipoyl)lysine + NADH + H+ (R07618, EC 1.8.1.4). Catalysed by dihydrolipoyl dehydrogenase: lpdA (EG359_00200), lpdA (EG359_04475), lpdA (EG359_07225).
- Acetyl-CoA => Malonyl-CoA. ATP + Acetyl-CoA + HCO3- <=> ADP + Orthophosphate + Malonyl-CoA (R00742, EC 6.4.1.2). Catalysed by acetyl-CoA carboxylase, biotin carboxylase subunit: accC (EG359_12510); acetyl-CoA carboxylase carboxyl transferase subunit alpha: EG359_12575; acetyl-CoA carboxylase carboxyl transferase subunit beta: accD (EG359_15000); acetyl-CoA carboxylase biotin carboxyl carrier protein: accB (EG359_12505).
- Succinate <=> Succinyl-CoA. ATP + Succinate + CoA <=> ADP + Orthophosphate + Succinyl-CoA (R00405, EC 6.2.1.5). Catalysed by succinyl-CoA synthetase alpha subunit: sucD (EG359_09285); succinyl-CoA synthetase beta subunit: EG359_11015.
- Methylglyoxal => Hydroxyacetone. Methylglyoxal + NADPH + H+ <=> Hydroxyacetone + NADP+ (R02528, EC 1.1.1.-). Catalysed by NADP-dependent alcohol dehydrogenase: EG359_00190.

## Compounds on the reference map, across all species
Acetyl-CoA; Oxaloacetate; Succinate; Thiamin diphosphate; Malonyl-CoA; Succinyl-CoA; beta-Alanine; Propanoyl-CoA; 2-Oxobutanoate; Glycerone phosphate; Propanoate; (S)-Lactate; 3-Oxopropanoate; (S)-Lactaldehyde; Propanal; Acrylic acid; Methylglyoxal; Propane-1,2-diol; (S)-Methylmalonyl-CoA; Propynoate; Lactoyl-CoA; Propenoyl-CoA; 3-Hydroxypropanoate; (R)-Methylmalonyl-CoA; Methylmalonate; 2-Methylcitrate; beta-Alanyl-CoA; Propanoyl phosphate; (Z)-But-2-ene-1,2,3-tricarboxylate; (2S,3R)-3-Hydroxybutane-1,2,3-tricarboxylate; Hydroxyacetone; 3-Hydroxypropionyl-CoA; Propane-1-ol; Propionyladenylate; 2-Hydroxybutanoic acid; 3-Oxopropionyl-CoA; (S)-Methylmalonate semialdehyde; Enzyme N6-(lipoyl)lysine; Enzyme N6-(dihydrolipoyl)lysine; 2-(alpha-Hydroxypropyl)thiamine diphosphate; Enzyme N6-(S-propyldihydrolipoyl)lysine; 2-Methyl-trans-aconitate

The pathway described above: Propanoate metabolism - Chryseobacterium joostei
KEGG pathway cjt00640
Class: Metabolism > Carbohydrate metabolism

## Related pathways
- Glycolysis / Gluconeogenesis; Citrate cycle (TCA cycle); Glycine, serine and threonine metabolism; Cysteine and methionine metabolism; Valine, leucine and isoleucine degradation; beta-Alanine metabolism; Pyruvate metabolism; C5-Branched dibasic acid metabolism; Pantothenate and CoA biosynthesis
